RNA polymerase - Burkholderia pseudomultivorans
KEGG pathway bpsl03020
Organism: Burkholderia pseudomultivorans (Prokaryotes > Bacteria > Betaproteobacteria > Burkholderia)
The steps and any description are KEGG's general ones. This genome's genes are matched to them by orthology.
Class: Genetic Information Processing > Transcription

## Genes
* rpoB (WS57_19200): DNA-directed RNA polymerase subunit beta [K03043; EC 2.7.7.6]
* WS57_19205: DNA-directed RNA polymerase subunit beta' [K03046; EC 2.7.7.6]
* WS57_19370: DNA-directed RNA polymerase subunit alpha [K03040; EC 2.7.7.6]
* WS57_22530: DNA-directed RNA polymerase subunit omega [K03060; EC 2.7.7.6]
